Organism: Streptomyces violaceusniger Tu 4113. Proteins placed by automatic annotation (unreviewed entries).

Sub-pathway: (S)-ureidoglycolate from allantoate (aminidohydrolase route)
Step 1 of 1: allantoicase (EC 3.5.3.4). Genes: alc (Strvi_2418, G2P2L9)
  allantoate + H2O = (S)-ureidoglycolate + urea [RHEA:11016]

Pathway: (S)-allantoin degradation (nitrogen metabolism) in Streptomyces violaceusniger Tu 4113.
